A KEGG organism pathway
Organism: Stomoxys calcitrans (stable fly) (Eukaryotes > Animals > Insects > Diptera)
Genes are placed on KEGG's reference pathway by orthology. The organism may not use every step.
Only part of this genome's gene assignments is listed here.

## Genes
* lace (106082576): serine palmitoyltransferase 2 isoform X1 [K00654; EC 2.3.1.50]
* Spt-I (106089690): serine palmitoyltransferase 1 [K00654; EC 2.3.1.50]
* GlcT (106087876): ceramide glucosyltransferase-B [K00720; EC 2.4.1.80]
* Fur1 (106087875): furin-like protease 1 [K01349; EC 3.4.21.75]
* Fur2 (106090602): furin-like protease 2 isoform X1 [K01349; EC 3.4.21.75]
* 106087831: bleomycin hydrolase [K01372; EC 3.4.22.40]
* Pp2A-29B (106083924): serine/threonine-protein phosphatase PP2A 65 kDa regulatory subunit [K03456]
* 106092193: serine/threonine-protein phosphatase PP2A 65 kDa regulatory subunit-like isoform X1 [K03456]
* tws (106080733): protein phosphatase PP2A 55 kDa regulatory subunit isoform X1 [K04354]
* mts (106086426): serine/threonine-protein phosphatase PP2A [K04382; EC 3.1.3.16]
* Kdsr (106089941): 3-dehydrosphinganine reductase [K04708; EC 1.1.1.102]
* 106084483: annulin [K05619; EC 2.3.2.13]
* pyd (106086373): tight junction protein 1 [K05701]
* vkg (106087253): collagen alpha-5(IV) chain [K06237]
* LanA (106087722): laminin, alpha 3/5 [K06240]
* Fatp2 (106083309): long-chain fatty acid transport protein 4 [K08745; EC 6.2.1.-]
* Fatp3 (106095743): long-chain fatty acid transport protein 4 [K08745; EC 6.2.1.-]
* shot (106087979): dystonin [K10382]
* 106092328: serine/threonine-protein phosphatase 2A regulatory subunit B'' subunit alpha [K11583]
* 106094008: serine/threonine-protein phosphatase 2A regulatory subunit B'' subunit gamma-like [K11583]
* wdb (106080541): serine/threonine-protein phosphatase 2A 56 kDa regulatory subunit epsilon isoform [K11584]
* wrd (106090991): serine/threonine-protein phosphatase 2A 56 kDa regulatory subunit gamma isoform isoform X1 [K11584]
* 106092616: non-lysosomal glucosylceramidase [K17108; EC 3.2.1.45]
* Liprin-gamma (106084876): kazrin [K28344]

The pathway described above: Cornified envelope formation - Stomoxys calcitrans (stable fly)
KEGG pathway scac04382
Class: Organismal Systems > Development and regeneration
